# Multi-process regulation > circadian clock system > evening element regulation

Organism: Gossypium hirsutum
Source: MapMan bin assignment (PLAZA 5.0)

Multi-process regulation > circadian clock system > evening element regulation > transcriptional co-activator (LNK) (9):
- Gohir.A04G113200
- Gohir.D12G015200
- Gohir.A13G066800
- Gohir.D04G154500
- Gohir.A12G014800
- Gohir.D05G282800
- Gohir.A05G280800
- Gohir.A13G066101
- Gohir.D13G054800

Multi-process regulation > circadian clock system > evening element regulation > clock factor (REVEILLE) (11):
- Gohir.A08G132400
- Gohir.A09G051400
- Gohir.A09G160800
- Gohir.A11G012600
- Gohir.A11G091800
- Gohir.A12G254000
- Gohir.D08G153800
- Gohir.D09G156500
- Gohir.D11G011800
- Gohir.D11G096600
- Gohir.D12G256300

Multi-process regulation > circadian clock system > evening element regulation > Evening Complex (EC) (37):
Gohir.A03G045000 Gohir.A05G032900 Gohir.A05G088700 Gohir.A05G093600 Gohir.A05G132932 Gohir.A05G140500 Gohir.A06G075600 Gohir.A06G163700 Gohir.A07G014400 Gohir.A07G022152 Gohir.A07G022156 Gohir.A07G100200 Gohir.A08G245900 Gohir.A09G080800 Gohir.A10G053100 Gohir.A10G236100 Gohir.A10G236200 Gohir.A13G191500 Gohir.D02G137375 Gohir.D03G122000 Gohir.D05G034400 Gohir.D05G089700 Gohir.D05G094100 Gohir.D05G134900 Gohir.D05G142700
Gohir.D06G074600 Gohir.D06G169600 Gohir.D07G014000 Gohir.D07G023200 Gohir.D07G023300 Gohir.D07G104300 Gohir.D08G266900 Gohir.D09G080800 Gohir.D10G054900 Gohir.D10G247950 Gohir.D10G248000 Gohir.D13G196900

Identifier: 27.1.6
Parent bin: Multi-process regulation > circadian clock system
Child terms with annotated genes: Multi-process regulation > circadian clock system > evening element regulation > transcriptional co-activator (LNK) (9); Multi-process regulation > circadian clock system > evening element regulation > clock factor (REVEILLE) (11); Multi-process regulation > circadian clock system > evening element regulation > Evening Complex (EC) (37)
